DNA damage response > homologous recombination repair (HR) > repair factor (MDC1)
Fragaria vesca, MapMan bin assignment (PLAZA 5.0)

Identifier: 14.3.5
Parent bin: DNA damage response > homologous recombination repair (HR)

Genes assigned to this bin (2):
- FvH4_4g17010
- FvH4_2g24660
